MapMan bin: Protein modification > lipidation > glycophosphatidylinositol (GPI) anchor addition > GPI pre-assembly > mannosyltransferase-I complex > alpha-1,4-mannosyltransferase component PIG-M
Species: Avicennia marina
Database: MapMan bin assignment (PLAZA 5.0)
Identifier: 18.3.4.1.3.1
Parent bin: Protein modification > lipidation > glycophosphatidylinositol (GPI) anchor addition > GPI pre-assembly > mannosyltransferase-I complex

Genes assigned to this bin (1):
- MSTRG.2598
